# Nucleotide metabolism > purines > extracellular ATP > ATP exporter (ANT1)

Organism: Hordeum vulgare
Source: MapMan bin assignment (PLAZA 5.0)

Genes assigned to this bin (1):
- Horvu_MOREX_1H01G516700

Identifier: 6.1.6.1
Parent bin: Nucleotide metabolism > purines > extracellular ATP
